Organism: Asparagus officinalis
Source: MapMan bin assignment (PLAZA 5.0)

Genes assigned to this bin (10):
evm.TU.AsparagusV1_02.1857.V1.1, evm.TU.AsparagusV1_02.473.V1.1, evm.TU.AsparagusV1_03.1434.V1.1, evm.TU.AsparagusV1_04.3026.V1.1, evm.TU.AsparagusV1_04.340.V1.1, evm.TU.AsparagusV1_04.353.V1.1, evm.TU.AsparagusV1_07.1650.V1.1, evm.TU.AsparagusV1_07.3703.V1.1, evm.TU.AsparagusV1_07.3743.V1.1, evm.TU.AsparagusV1_10.1840.V1.1

MapMan bin: Multi-process regulation > phosphatidylinositol and inositol phosphate system > biosynthesis > phosphatidylinositol kinase activities > phosphatidylinositol 4-phosphate 5-kinase (PIP5K)
Identifier: 27.5.1.4.3
Parent bin: Multi-process regulation > phosphatidylinositol and inositol phosphate system > biosynthesis > phosphatidylinositol kinase activities
